IMP biosynthesis via de novo pathway in Marinomonas posidonica IVIA-Po-181

Class: Purine metabolism. Proteins placed by automatic annotation (unreviewed entries).

Sub-pathway: IMP from 5-formamido-1-(5-phospho-D-ribosyl)imidazole-4-carboxamide
Step 1 of 1: IMP cyclohydrolase (EC 3.5.4.10); phosphoribosylaminoimidazolecarboxamide formyltransferase (EC 2.1.2.3). Genes: purH (Mar181_1074, F6CUL3)
  IMP + H2O = 5-formamido-1-(5-phospho-D-ribosyl)imidazole-4-carboxamide [RHEA:18445]
  (6R)-10-formyltetrahydrofolate + 5-amino-1-(5-phospho-beta-D-ribosyl)imidazole-4-carboxamide = 5-formamido-1-(5-phospho-D-ribosyl)imidazole-4-carboxamide + (6S)-5,6,7,8-tetrahydrofolate [RHEA:22192]

Sub-pathway: N(1)-(5-phospho-D-ribosyl)glycinamide from 5-phospho-alpha-D-ribose 1-diphosphate
Step 1 of 2: amidophosphoribosyltransferase (EC 2.4.2.14). Genes: purF (Mar181_1610, F6CZB2)
  5-phospho-beta-D-ribosylamine + L-glutamate + diphosphate = 5-phospho-alpha-D-ribose 1-diphosphate + L-glutamine + H2O [RHEA:14905]
Step 2 of 2: phosphoribosylamine--glycine ligase (EC 6.3.4.13). Genes: purD (Mar181_1073, F6CUL2)
  5-phospho-beta-D-ribosylamine + glycine + ATP = N(1)-(5-phospho-beta-D-ribosyl)glycinamide + ADP + phosphate + H(+) [RHEA:17453]

Sub-pathway: N(2)-formyl-N(1)-(5-phospho-D-ribosyl)glycinamide from N(1)-(5-phospho-D-ribosyl)glycinamide (10-formyl THF route)
Step 1 of 1: phosphoribosylglycinamide formyltransferase 1 (EC 2.1.2.2). Genes: purN (Mar181_1259, F6CW07)
  N(1)-(5-phospho-beta-D-ribosyl)glycinamide + (6R)-10-formyltetrahydrofolate = N(2)-formyl-N(1)-(5-phospho-beta-D-ribosyl)glycinamide + (6S)-5,6,7,8-tetrahydrofolate + H(+) [RHEA:15053]

Sub-pathway: 5-amino-1-(5-phospho-D-ribosyl)imidazole from N(2)-formyl-N(1)-(5-phospho-D-ribosyl)glycinamide
Step 1 of 2: phosphoribosylformylglycinamidine synthase (EC 6.3.5.3). Genes: purL (Mar181_0319, F6CXS2)
  N(2)-formyl-N(1)-(5-phospho-beta-D-ribosyl)glycinamide + L-glutamine + ATP + H2O = 2-formamido-N(1)-(5-O-phospho-beta-D-ribosyl)acetamidine + L-glutamate + ADP + phosphate + H(+) [RHEA:17129]
Step 2 of 2: phosphoribosylformylglycinamidine cyclo-ligase (EC 6.3.3.1). Genes: purM (Mar181_1260, F6CW08)
  2-formamido-N(1)-(5-O-phospho-beta-D-ribosyl)acetamidine + ATP = 5-amino-1-(5-phospho-beta-D-ribosyl)imidazole + ADP + phosphate + H(+) [RHEA:23032]

Sub-pathway: 5-amino-1-(5-phospho-D-ribosyl)imidazole-4-carboxylate from 5-amino-1-(5-phospho-D-ribosyl)imidazole (N5-CAIR route)
Step 1 of 2: 5-(carboxyamino)imidazole ribonucleotide synthase (EC 6.3.4.18). Genes: purK (Mar181_2765, F6CZI4)
  5-amino-1-(5-phospho-beta-D-ribosyl)imidazole + hydrogencarbonate + ATP = 5-carboxyamino-1-(5-phospho-D-ribosyl)imidazole + ADP + phosphate + 2 H(+) [RHEA:19317]
Step 2 of 2: 5-(carboxyamino)imidazole ribonucleotide mutase (EC 5.4.99.18). Genes: purE (Mar181_2764, F6CZI3)
  5-carboxyamino-1-(5-phospho-D-ribosyl)imidazole + H(+) = 5-amino-1-(5-phospho-D-ribosyl)imidazole-4-carboxylate [RHEA:13193]

Sub-pathway: 5-amino-1-(5-phospho-D-ribosyl)imidazole-4-carboxamide from 5-amino-1-(5-phospho-D-ribosyl)imidazole-4-carboxylate
Step 1 of 2: phosphoribosylaminoimidazolesuccinocarboxamide synthase (EC 6.3.2.6). Genes: purC (Mar181_1844, F6D175)
  5-amino-1-(5-phospho-D-ribosyl)imidazole-4-carboxylate + L-aspartate + ATP = (2S)-2-[5-amino-1-(5-phospho-beta-D-ribosyl)imidazole-4-carboxamido]succinate + ADP + phosphate + 2 H(+) [RHEA:22628]
Step 2 of 2: adenylosuccinate lyase (EC 4.3.2.2). Genes: Mar181_0966 (F6CTG6)
  (2S)-2-[5-amino-1-(5-phospho-beta-D-ribosyl)imidazole-4-carboxamido]succinate = 5-amino-1-(5-phospho-beta-D-ribosyl)imidazole-4-carboxamide + fumarate [RHEA:23920]
  N(6)-(1,2-dicarboxyethyl)-AMP = fumarate + AMP [RHEA:16853]

Sub-pathway: formate from 10-formyl-5,6,7,8-tetrahydrofolate
Step 1 of 1: formyltetrahydrofolate deformylase (EC 3.5.1.10). Genes: purU (Mar181_2072, F6CT52), purU (Mar181_1303, F6CWK0), purU (Mar181_2507, F6CWX8)
  (6R)-10-formyltetrahydrofolate + H2O = (6S)-5,6,7,8-tetrahydrofolate + formate + H(+) [RHEA:19833]
